Ubiquinone biosynthesis in Labilibaculum antarcticum SPP2

Genome GCF_002356295.1 (Bacteroidota); 2 of 9 orthologous groups present.

- UbiA, 4-hydroxybenzoate polyprenyltransferase (COG0382; EC 2.5.1.39): ALGA_RS13350 (WP_096429784.1, 319 aa)
  an all-trans-polyprenyl diphosphate + 4-hydroxybenzoate = a 4-hydroxy-3-(all-trans-polyprenyl)benzoate + diphosphate
- UbiG, 2-polyprenyl-6-hydroxyphenol methylase (COG2227; EC 2.1.1.222): ALGA_RS13865 (WP_096429979.1, 289 aa), ALGA_RS16630 (WP_096431075.1, 200 aa), ALGA_RS18055 (WP_096431588.1, 210 aa), ALGA_RS19480 (WP_096432102.1, 711 aa), ALGA_RS21280 (WP_096432772.1, 1280 aa)
  a 3-(all-trans-polyprenyl)benzene-1,2-diol + S-adenosyl-L-methionine = a 2-methoxy-6-(all-trans-polyprenyl)phenol + S-adenosyl-L-homocysteine + H(+)
Not found in this genome: UbiC (COG3161), UbiD (COG0043), UbiX (COG0163), UbiH (COG0654), AarF (COG0661), COQ7 (COG2941), COQ4 (COG5031)
